Aminoacyl-tRNA biosynthesis in unclassified Ruminococcus (metagenomic species pangenome msp_0434)
Subsystem of Gut microbiome atlas model msp_0434, a genome-scale metabolic model of unclassified Ruminococcus (metagenomic species pangenome msp_0434). It holds 18 reactions.
The model file names no subsystems; reactions are grouped by the subsystem or pathway that their identifiers have in BiGG, VMH, KEGG or MetaCyc, so a group may be only a fragment of its pathway.

reaction | equation | compartment | EC | gene rule | PMID
L-Tyrosine:tRNA(Tyr) ligase (AMP-forming) | ATP + H+ + L-Tyrosine + tRNA(Tyr) → PPi + AMP + L-Tyrosyl-tRNA(Tyr) | cytosol | 6.1.1.1 | - | -
L-Alanine:tRNA(Ala) ligase (AMP-forming) | ATP + L-Alanine + H+ + tRNA(Ala) → PPi + AMP + L-Alanyl-tRNA | cytosol | 6.1.1.7 | - | -
L-Arginine:tRNA(Arg) ligase (AMP-forming) | ATP + L-Arginine + H+ + tRNA(Arg) → PPi + AMP + L-Arginyl-tRNA | cytosol | 6.1.1.19 | - | -
L-Asparagine:tRNA(Asn) ligase (AMP-forming) | ATP + H+ + L-Asparagine + tRNA(Asn) → PPi + AMP + Asn-tRNA(Asn) | cytosol | 6.1.1.22 | - | -
L-Cysteine:tRNA(Cys) ligase (AMP-forming) | ATP + H+ + L-Cysteine + tRNA(Cys) → PPi + AMP + L-Cysteinyl-tRNA(Cys) | cytosol | 6.1.1.16 | - | -
L-Glutamine:tRNA(Gln) ligase (AMP-forming) | ATP + L-Glutamine + H+ + tRNA(Gln) → PPi + AMP + Gln-tRNA(Gln) | cytosol | 6.1.1.18 | - | -
Glycine:tRNA(Gly) ligase (AMP-forming) | ATP + Glycine + H+ + tRNA(Gly) → PPi + AMP + Glycyl-tRNA(Gly) | cytosol | 6.1.1.14 | - | -
L-Histidine:tRNA(His) ligase (AMP-forming) | ATP + H+ + L-Histidine + tRNA(His) → PPi + AMP + L-Histidyl-tRNA(His) | cytosol | 6.1.1.21 | - | -
L-Isoleucine:tRNA(Ile) ligase (AMP-forming) | ATP + H+ + L-Isoleucine + tRNA(Ile) → PPi + AMP + L-Isoleucyl-tRNA(Ile) | cytosol | 6.1.1.5 | - | -
L-Leucine:tRNA(Leu) ligase (AMP-forming) | ATP + H+ + L-Leucine + tRNA(Leu) → PPi + AMP + L-Leucyl-tRNA | cytosol | 6.1.1.4 | - | -
L-Methionine:tRNAMet ligase (AMP-forming) | ATP + L-Methionine + H+ + tRNA(Met) → PPi + AMP + L-Methionyl-tRNA | cytosol | 6.1.1.10 | - | -
L-Phenylalanine:tRNA(Ala) ligase (AMP-forming) | ATP + L-Phenylalanine + H+ + tRNA(Phe) → PPi + AMP + L-Phenylalanyl-tRNA(Phe) | cytosol | 6.1.1.20 | - | -
L-Proline:tRNA(Pro) ligase (AMP-forming) | ATP + H+ + L-Proline + tRNA(Pro) → PPi + AMP + L-Prolyl-tRNA(Pro) | cytosol | 6.1.1.15 | - | -
L-Serine:tRNA(Ser) ligase (AMP-forming) | ATP + L-Serine + tRNA(Ser) → PPi + AMP + L-Seryl-tRNA(Ser) | cytosol | 6.1.1.11 | - | -
L-Threonine:tRNA(Thr) ligase (AMP-forming) | ATP + L-Threonine + tRNA(Thr) → PPi + AMP + L-Threonyl-tRNA(Thr) | cytosol | 6.1.1.3 | - | -
L-Tryptophan -tRNA(Trp) ligase (AMP-forming) | ATP + L-Tryptophan + H+ + tRNA(Trp) → PPi + AMP + L-Tryptophanyl-tRNA(Trp) | cytosol | 6.1.1.2 | - | -
L-Valine:tRNAVal ligase (AMP-forming) | ATP + H+ + L-Valine + tRNA(Val) → PPi + AMP + L-Valyl-tRNA(Val) | cytosol | 6.1.1.9 | - | -
L-Aspartate:tRNA(Asp) ligase (AMP-forming) | ATP + L-Aspartate + H+ + tRNA(Asp) → PPi + AMP + L-Aspartyl-tRNA(Asp) | cytosol | 6.1.1.12, 6.1.1.23 | - | -